UDP-β-L-arabinose biosynthesis I (from UDP-α-D-xylose)

Organism: Corchorus capsularis
Source: CcapsularisCyc enzyme list, placed on PMN pathways by enzyme name (computationally predicted pathway/genome database)

Identifier: PWY-63
Synonyms: UDP-L-arabinose biosynthesis (de novo synthesis); UDP-L-arabinose biosynthesis I (from UDP-xylose)
Pathway class: UDP-sugar Biosynthesis
Part of: UDP-sugars interconversion
Linked pathways: UDP-α-D-xylose -> UDP-α-D-xylose biosynthesis
Evidence in the reference record: computational

Summary (from the reference record of this pathway):
General Information: L-Arabinose, the 4-epimer of D-xylose, is a monosaccharide found primarily in plants. It is mainly present in cell wall polymers such as pectic (rhamnogalacturonan I, rhamnogalacturonan II) and hemicellulosic (xylan, xyloglucan) components, as well as in the glycosyl-moieties of proteins such as arabinogalactan proteins and extensions [PMID 10517829, 10640355]. Although little is known of the incorporation of arabinose into these polymers or the contribution of the arabinosyl-substituents to the functions of the wall polymers, it has been demonstrated that arabinose-containing polymers are derived from UDP-L-arabinose, the activated sugar used by arabinosyltransferases. The formation of UDP-L-arabinose occurs via two routes: a) the de novo synthesis route (this pathway) involves the epimerisation of UDP-D-xylose by a UDP-D-xylose 4-epimerase, and b) a salvage pathway leading to the formation of UDP-L-arabinose from free arabinose (UDP-β-L-arabinose biosynthesis II (from β-L-arabinose)). Key Notes on the Enzymes: Few UDP-D-xylose 4-epimerases have been described in the literature although this enzymatic activity has been described for several plants [PMID 192218, 192219, 13821949, 5483919]. One has been purified from wheat germ extract. When the enzymatic activity of this enzyme was tested, the reversible conversion of UDP-L-arabinose (UDP-L-Ara) to UDP-D-xylose (UDP-D-Xyl) was achieved with an equilibrium constant of 1.25 [PMID 5483919]. More recently, the Arabidopsis thaliana MUR4 mutant was described which was shown to be affected in its ability to epimerize UDP-D-Xyl to UDP-L-Ara [PMID 10517829, 12566589]. Although the MUR4 protein was expressed in transgenic yeast cells and shown to possess UDP-D-xylose 4-epimerase activity, the corresponding enzyme has not yet been fully purified. Important Note: In cell wall the majority of arabinose is in a furanose, not pyranose, configuration.

Reactions in order:
1. UDP-α-D-xylose <=> UDP-β-L-arabinopyranose (EC 5.1.3.5; UDP-ARABINOSE-4-EPIMERASE-RXN)
   enzyme: UDP-xylose 4-epimerase, encoded by CCACVL1_11516, CCACVL1_13659

Genes (2): CCACVL1_11516, CCACVL1_13659
